Organism: Candidatus Arcanibacter lacustris. Proteins placed by automatic annotation (unreviewed entries).

Sub-pathway: 5-aminolevulinate from glycine
Step 1 of 1: 5-aminolevulinate synthase (EC 2.3.1.37). Genes: hemA (SZ25_00602, A0A0F5MNC0)
  succinyl-CoA + glycine + H(+) = 5-aminolevulinate + CO2 + CoA [RHEA:12921]

Sub-pathway: protoporphyrin-IX from protoporphyrinogen-IX
Step 1 of 1. Genes: SZ25_00739 (A0A0F5MNB7)
  protoporphyrinogen IX + 3 A = protoporphyrin IX + 3 AH2 [RHEA:62000]

Not placed at a step:
Other members. Genes: SZ25_00741 (A0A0F5MN18)

Pathway: protoporphyrin-IX biosynthesis (porphyrin-containing compound metabolism) in Candidatus Arcanibacter lacustris.
